Organism: Proteus mirabilis HI4320, genome GCF_000069965.1 (Gammaproteobacteria); 10 of 18 orthologous groups of one pathway present.

- VirB1, Type IV secretion system lytic transglycosylase VirB1 (COG6031): PMI_RS12795 (WP_004239718.1, 212 aa), PMI_RS18545 (WP_012368866.1, 211 aa)
- VirB3, Type IV secretion system core protein VirB3 (COG3702): PMI_RS18555 (WP_012368868.1, 924 aa)
- VirB4, Type IV secretion system ATPase VirB4 (COG3451): PMI_RS12165 (WP_012368379.1, 799 aa), PMI_RS12720 (WP_004239701.1, 955 aa), PMI_RS18555 (WP_012368868.1, 924 aa)
- VirB6, Type IV secretion/DNA transfer system core protein VirB6, VirB6//TrbL family (COG3704): PMI_RS18570 (WP_012368871.1, 385 aa)
- VirB8, Type IV secretion/DNA transfer system core protein VirB8 (COG3736): PMI_RS18575 (WP_012368873.1, 235 aa)
- VirB9, Type IV secretion/DNA transfer system protein VirB9/TraO/TrbG/CagX (COG3504): PMI_RS18580 (WP_012368874.1, 307 aa)
- VirB10, Type IV secretion/DNA transfer system protein VirB10/TraF (COG2948): PMI_RS18585 (WP_012368875.1, 400 aa)
- VirB11, Type IV secretion system ATPase VirB11/Archaellum biosynthesis ATPase ArlI/FlaI (COG0630): PMI_RS18590 (WP_012368876.1, 344 aa)
- VirD4, Type IV secretion/DNA transfer system ATPase VirD4/TraG/TraD (COG3505): PMI_RS12235 (WP_012368388.1, 606 aa), PMI_RS12780 (WP_012368437.1, 715 aa), PMI_RS18595 (WP_012368877.1, 617 aa)
- TraF, Type IV secretion/DNA transfer system protease TraF (COG4959): PMI_RS12155 (WP_012368377.1, 170 aa)
Not found in this genome: VirB2 (COG3838), VirB5 (COG6032), VirB7 (COG6033), VirD2 (COG3843), VirJ (COG3946), TrbD (COG5268), TrbF (COG3701), TrbL (COG3846)

Pathway or system: Type IV secretion system.
